pentose phosphate pathway

Organism: Arabidopsis thaliana
Source: AraCyc 15.0
This pathway was predicted computationally in this organism.

Steps:
[pentose phosphate pathway (oxidative branch) I]
1. D-glucopyranose 6-phosphate + NADP+ => 6-phospho D-glucono-1,5-lactone + NADPH + H+ (EC 1.1.1.49; GLU6PDEHYDROG-RXN)
   enzyme: glucose-6-phosphate 1-dehydrogenase, encoded by G6PD1 (AT5G35790.1); inhibited by NADPH (competitive); Km NADP+ 4.3 µM; located in plastid; evidence: computational, experimental, PMID 15634201
   enzyme: glucose-6-phosphate 1-dehydrogenase, encoded by G6PD6 (AT5G40760.1); inhibited by NADPH (competitive); Km NADP+ 6500 µM; located in cytosol; evidence: computational, experimental, PMID 15634201
   enzyme: glucose-6-phosphate 1-dehydrogenase, encoded by G6PD5 (AT3G27300.1); inhibited by NADPH (competitive); Km NADP+ 19 µM; located in cytosol; evidence: computational, experimental, PMID 15634201
   enzyme: glucose-6-phosphate dehydrogenase (NADP+), encoded by AT3G27300.4; evidence: computational
   enzyme: glucose-6-phosphate 1-dehydrogenase, encoded by G6PD2 (AT5G13110.1); inhibited by NADPH (competitive); Km NADP+ 12 µM; located in plastid; evidence: computational, experimental, PMID 15634201
   enzyme: glucose-6-phosphate 1-dehydrogenase, encoded by G6PD3 (AT1G24280.1); inhibited by NADPH (competitive); Km NADP+ 17 µM; located in plastid; evidence: computational, experimental, PMID 15634201
   enzyme: glucose-6-phosphate dehydrogenase, encoded by AT1G09420.2; evidence: computational
2. 6-phospho D-glucono-1,5-lactone + H2O => H+ + D-gluconate 6-phosphate (EC 3.1.1.31; 6PGLUCONOLACT-RXN)
   enzyme: 6-phosphogluconolactonase, encoded by AT5G24400.1, AT3G49360.1, AT1G13700.1, AT5G24420.1, AT5G24410.1; evidence: computational
3. D-gluconate 6-phosphate + NADP+ => D-ribulose 5-phosphate + CO2 + NADPH (EC 1.1.1.44; RXN-9952)
   enzyme: phosphogluconate dehydrogenase (decarboxylating), encoded by AT5G41670.1, AT3G02360.1, AT1G64190.1; evidence: computational
[pentose phosphate pathway (non-oxidative branch)]
4. D-ribulose 5-phosphate <=> D-xylulose 5-phosphate (EC 5.1.3.1; RIBULP3EPIM-RXN)
   enzyme: ribulose-phosphate 3-epimerase, encoded by AT5G61410.1, AT3G01850.1, AT1G63290.1; evidence: computational
5. D-ribulose 5-phosphate <=> D-ribose 5-phosphate (EC 5.3.1.6; RIB5PISOM-RXN)
   enzyme: ribose-5-phosphate isomerase, encoded by AT5G44520.2, AT3G04880.1, AT1G71100.1, AT3G04790.1; evidence: computational
   enzyme: ribose-5-phosphate isomerase, encoded by AT2G01290.1; evidence: computational, experimental, PMID 19744161
6. D-ribose 5-phosphate + D-xylulose 5-phosphate <=> D-sedoheptulose 7-phosphate + D-glyceraldehyde 3-phosphate (EC 2.2.1.1; 1TRANSKETO-RXN)
   enzyme: transketolase, encoded by AT3G60750.1, AT2G45290.1; evidence: computational, experimental, PMID 24328790
   follows step 4
7. D-sedoheptulose 7-phosphate + D-glyceraldehyde 3-phosphate <=> β-D-fructofuranose 6-phosphate + D-erythrose 4-phosphate (EC 2.2.1.2; TRANSALDOL-RXN; location: cytosol, chloroplast stroma)
   enzyme: transaldolase, encoded by AT1G12230.2, AT5G13420.1, AT3G60750.1; evidence: computational
   enzyme: transaldolase, encoded by AT2G45290.1; evidence: computational, experimental, PMID 24328790
8. D-erythrose 4-phosphate + D-xylulose 5-phosphate <=> β-D-fructofuranose 6-phosphate + D-glyceraldehyde 3-phosphate (EC 2.2.1.1; 2TRANSKETO-RXN)
   enzyme: transketolase, encoded by AT2G45290.1; evidence: computational
   enzyme: transketolase, encoded by AT3G60750.1; evidence: computational, experimental, PMID 24328790

Genes (26): G6PD1, G6PD6, G6PD5, G6PD2, G6PD3, G6PD4, EMB2024, PGL2, PGL1, PGL5, PGL4, AT5G41670, AT3G02360, AT1G64190, RPE, AT3G01850, AT1G63290, AT5G44520, DRT102, RSW10, RPI2, EMB3119, AT3G60750, AT2G45290, AT1G12230, TRA2

Identifier: PENTOSE-P-PWY
Synonyms: pentose shunt; hexose monophosphate shunt; phosphogluconate pathway; superpathway of oxidative and non-oxidative branches of pentose phosphate pathway
Pathway class: Pentose Phosphate Pathways
Sub-pathways: pentose phosphate pathway (non-oxidative branch); pentose phosphate pathway (oxidative branch) I
Evidence: computational

Summary:
Supporting evidence for this pathway in Arabidopsis thaliana col: This pathway is on the list of Ubiquitous Plant Pathways, which includes pathways that are thought to be present in all or most land plants. 

Summary from MetaCyc:

General Background

The pentose phosphate pathway is an alternative way of oxidizing glucose, and in this pathway the oxidation is coupled to NADPH synthesis. As a result, the pentose phosphate pathway is a major source of reducing equivalents for biosynthesis reactions. The pentose phosphate pathway is also important for the conversion of hexoses to pentoses.

About This Pathway

The pentose phosphate pathway is one of the three essential pathways of central metabolism. It supplies three of Escherichia coli's 13 precursor metabolites (compounds needed for the biosyntheses): D-ribose 5-phosphate, D-sedoheptulose 7-phosphate, and D-erythrose 4-phosphate. Regardless of the carbon source upon which Escherichia coli is growing, some carbon must flow through the pentose phosphate pathway to meet the cell's requirements for these metabolites. In addition this pathway is an important source of NADPH, which is also needed for biosyntheses. The pathway begins with one intermediate of glycolysis, β-D-glucose 6-phosphate, and ends with the formation of two others, β-D-fructofuranose 6-phosphate and D-glyceraldehyde 3-phosphate. 

For convenience, the pentose phosphate pathway is commonly divided into its preliminary oxidative portion, in which β-D-glucose 6-phosphate is oxidized to D-ribulose 5-phosphate, and its subsequent non-oxidative portion in which through a series of transaldolase and transketolase reactions, D-ribulose 5-phosphate is converted into β-D-fructofuranose 6-phosphate and D-glyceraldehyde 3-phosphate.
